Organism: Brassica rapa
Source: MapMan bin assignment (PLAZA 5.0)

Assembly factor (1):
BraA06t26407Z

MinD-interacting factor (1):
BraA06t24791Z

Assembly factor (1):
BraA07t31157Z

Assembly factor (1):
BraA07t31608Z

Assembly regulator (1):
BraA06t27701Z

Assembly regulator (1):
BraA05t21885Z

MapMan bin: Cell cycle organisation > organelle division > plastid division > FtsZ ring placement
Identifier: 13.6.1.2
Parent bin: Cell cycle organisation > organelle division > plastid division
Child terms with annotated genes: Cell cycle organisation > organelle division > plastid division > FtsZ ring placement > assembly factor (MinD) (1); Cell cycle organisation > organelle division > plastid division > FtsZ ring placement > MinD-interacting factor (MCD1) (1); Cell cycle organisation > organelle division > plastid division > FtsZ ring placement > assembly factor (MinE) (1); Cell cycle organisation > organelle division > plastid division > FtsZ ring placement > assembly factor (ARC3) (1); Cell cycle organisation > organelle division > plastid division > FtsZ ring placement > assembly regulator (ARC6) (1); Cell cycle organisation > organelle division > plastid division > FtsZ ring placement > assembly regulator (PARC6) (1)
